Ascorbate and aldarate metabolism - Vagococcus carniphilus
KEGG pathway vcp00053
Organism: Vagococcus carniphilus (Prokaryotes > Bacteria > Bacilli > Vagococcus)
The steps and any description are KEGG's general ones. This genome's genes are matched to them by orthology.
Class: Metabolism > Carbohydrate metabolism

Ascorbate degradation, ascorbate => D-xylulose-5P (module M00550, complete in this genome)
1) Ascorbate => L-Ascorbate 6-phosphate. Protein N(pi)-phospho-L-histidine + Ascorbate <=> Protein histidine + L-Ascorbate 6-phosphate (R07671, EC 2.7.1.194). Catalysed by ascorbate PTS system EIIA or EIIAB component: H9L18_05280, H9L18_12400; ascorbate PTS system EIIB component: H9L18_05290, H9L18_12040, H9L18_12395, H9L18_14045; ascorbate PTS system EIIC component: H9L18_05285, H9L18_12035, H9L18_12390, H9L18_14040.
2) L-Ascorbate 6-phosphate => 3-Dehydro-L-gulonate 6-phosphate. L-Ascorbate 6-phosphate + H2O <=> 3-Dehydro-L-gulonate 6-phosphate (R07677, EC 3.1.1.-). Catalysed by L-ascorbate 6-phosphate lactonase: ulaG (H9L18_05275).
3) 3-Dehydro-L-gulonate 6-phosphate => L-Xylulose 5-phosphate. 3-Dehydro-L-gulonate 6-phosphate + H+ <=> L-Xylulose 5-phosphate + CO2 (R07125, EC 4.1.1.85). Catalysed by 3-dehydro-L-gulonate-6-phosphate decarboxylase: H9L18_05295.
4) L-Xylulose 5-phosphate => L-Ribulose 5-phosphate. L-Ribulose 5-phosphate <=> L-Xylulose 5-phosphate (R03244, EC 5.1.3.22). Catalysed by L-ribulose-5-phosphate 3-epimerase: H9L18_01910, H9L18_05300.
5) L-Ribulose 5-phosphate <=> D-Xylulose 5-phosphate (R05850, EC 5.1.3.4). Catalysed by L-ribulose-5-phosphate 4-epimerase: araD (H9L18_05305).

Further reactions
  D-Glucuronolactone <=> D-Glucarate. D-Glucuronolactone + NAD+ + 2 H2O <=> D-Glucarate + NADH + H+ (R02957, EC 1.2.1.3). Catalysed by aldehyde dehydrogenase (NAD+): H9L18_05675, H9L18_06680.
  2,5-Dioxopentanoate <=> 2-Oxoglutarate. 2,5-Dioxopentanoate + NADP+ + H2O <=> 2-Oxoglutarate + NADPH + H+ (R00264, EC 1.2.1.3). Catalysed by aldehyde dehydrogenase (NAD+): H9L18_05675, H9L18_06680.

Compounds on the reference map, across all species
Pyruvate; 2-Oxoglutarate; UDP-glucose; Ascorbate; GDP-mannose; myo-Inositol; UDP-glucuronate; D-Glucuronate; D-Arabinose; D-Xylulose 5-phosphate; L-Arabinose; D-Galacturonate; 2,5-Dioxopentanoate; L-Arabinonate; D-Tagaturonate; UDP-D-galacturonate; 3-Dehydro-L-gulonate; D-Arabinono-1,4-lactone; 5-Dehydro-4-deoxy-D-glucarate; 2-Dehydro-3-deoxy-L-arabinonate; L-Gulonate; D-Glucarate; D-Arabinonate; D-Galactarate; L-Gulono-1,4-lactone; Monodehydroascorbate; L-Ribulose 5-phosphate; L-Arabinono-1,4-lactone; L-Galactono-1,4-lactone; 2-Hydroxy-3-oxopropanoate; Threonate; L-Galactose; GDP-L-galactose; D-Glucuronolactone; beta-D-Glucuronoside; 3-Dehydro-L-threonate; L-xylo-Hexulonolactone; L-Xylulose 5-phosphate; 2-Dehydro-3-deoxy-D-xylonate; 2-Dehydro-3-deoxy-D-glucarate; 1-Phospho-alpha-D-galacturonate; (4R,5S)-4,5,6-Trihydroxy-2,3-dioxohexanoate; D-Glucuronate 1-phosphate; L-Xylonate; L-Lyxonate; Dehydroascorbate; Dehydro-D-arabinono-1,4-lactone; 3-Dehydro-L-gulonate 6-phosphate; L-Gulose; L-Gulose 1-phosphate; GDP-L-gulose; beta-L-Galactose 1-phosphate; L-Galactonate; L-Ascorbate 6-phosphate; D-Galactaro-1,5-lactone; D-Galactaro-1,4-lactone; L-Galactono-1,5-lactone

Modules complete in this genome
  Ascorbate degradation, ascorbate => D-xylulose-5P (M00550)

Related pathways
  Citrate cycle (TCA cycle); Pentose and glucuronate interconversions; Fructose and mannose metabolism; Amino sugar and nucleotide sugar metabolism; Glyoxylate and dicarboxylate metabolism
